One subsystem of EMBL GEMs Orrella dioscoreae, a genome-scale metabolic model of Orrella dioscoreae: 3 reactions and 3 genes.
The model file names no subsystems; reactions are grouped by the subsystem or pathway that their identifiers have in BiGG, VMH, KEGG or MetaCyc, so a group may be only a fragment of its pathway.

reaction | equation | compartment | EC | gene rule | PMID
Fatty acid  CoA ligase  hexadecanoate | ATP + CoA + Hexadecanoate (n-C16:0) → AMP + Palmitoyl-CoA (n-C16:0CoA) + Diphosphate | cytosol | 6.2.1.3 | WP_067751542.1 or WP_067756196.1 or WP_067757243.1 | -
Fatty acid  CoA ligase  hexadecenoate | ATP + CoA + Hexadecenoate (n-C16:1) → AMP + Hexadecenoyl-CoA (n-C16:1CoA) + Diphosphate | cytosol | - | WP_067751542.1 or WP_067757243.1 | -
Fatty acid  CoA ligase  octadecenoate | ATP + CoA + Octadecenoate (n-C18:1) → AMP + Octadecenoyl-CoA (n-C18:1CoA) + Diphosphate | cytosol | - | WP_067751542.1 or WP_067757243.1 | -

Genes: WP_067751542.1, WP_067756196.1, WP_067757243.1

Subsystem: Fatty acid activation